Organism: Sulfurihydrogenibium yellowstonense SS-5. Proteins placed by automatic annotation (unreviewed entries).

Sub-pathway: (R)-pantoate from 3-methyl-2-oxobutanoate
Step 1 of 2: 3-methyl-2-oxobutanoate hydroxymethyltransferase (EC 2.1.2.11). Genes: panB (SULYE_0349, C4FIG4)
  (6R)-5,10-methylene-5,6,7,8-tetrahydrofolate + 3-methyl-2-oxobutanoate + H2O = 2-dehydropantoate + (6S)-5,6,7,8-tetrahydrofolate [RHEA:11824]
Step 2 of 2: 2-dehydropantoate 2-reductase (EC 1.1.1.169). Genes: panE (SULYE_0509, C4FIW9)
  (R)-pantoate + NADP(+) = 2-dehydropantoate + NADPH + H(+) [RHEA:16233]

Sub-pathway: beta-alanine from L-aspartate
Step 1 of 1: aspartate 1-decarboxylase (EC 4.1.1.11). Genes: panD (SULYE_1133, C4FKN3)
  L-aspartate + H(+) = beta-alanine + CO2 [RHEA:19497]

Sub-pathway: (R)-pantothenate from (R)-pantoate and beta-alanine
Step 1 of 1: pantoate--beta-alanine ligase (AMP-forming) (EC 6.3.2.1). Genes: panC (SULYE_0221, C4FI37)
  (R)-pantoate + beta-alanine + ATP = (R)-pantothenate + AMP + diphosphate + H(+) [RHEA:10912]

Pathway: (R)-pantothenate biosynthesis (cofactor biosynthesis) in Sulfurihydrogenibium yellowstonense SS-5.
